2-deoxy-D-ribose 1-phosphate degradation in Mycobacterium seoulense

Class: Carbohydrate degradation. Proteins placed by automatic annotation (unreviewed entries).

Sub-pathway: D-glyceraldehyde 3-phosphate and acetaldehyde from 2-deoxy-alpha-D-ribose 1-phosphate
Step 2 of 2: deoxyribose-phosphate aldolase (EC 4.1.2.4). Genes: deoC (MSEO_46130, A0A7I7P6G4)
  2-deoxy-D-ribose 5-phosphate = D-glyceraldehyde 3-phosphate + acetaldehyde [RHEA:12821]
